A KEGG organism pathway
Organism: Rhodocyclaceae bacterium Thauera-like (Prokaryotes > Bacteria > Betaproteobacteria > unclassified Rhodocyclaceae)
The steps and any description are KEGG's general ones. This genome's genes are matched to them by orthology.

Genes
B4966_09665: flagellar hook-basal body complex protein FliE [K02408]
B4966_09680: flagellar M-ring protein FliF [K02409]
B4966_09685: flagellar motor switch protein FliG [K02410]
B4966_09690: hypothetical protein [K02411]
B4966_09695: flagellar protein export ATPase FliI [K02412; EC 7.4.2.8]
B4966_09700: flagellar export protein FliJ [K02413]
B4966_09705: hypothetical protein [K02414]
B4966_09710: flagellar basal body protein FliL [K02415]
B4966_09715: flagellar motor switch protein FliM [K02416]
B4966_09720: flagellar motor switch protein FliN [K02417]
B4966_09725: flagellar biosynthetic protein FliO [K02418]
B4966_09730: flagellar biosynthetic protein FliP [K02419]
B4966_09735: flagellar biosynthetic protein FliQ [K02420]
B4966_09740: flagellar biosynthetic protein FliR [K02421]
B4966_03965: flagellar biosynthesis protein FlhA [K02400]
B4966_03960: flagellar biosynthesis protein FlhB [K02401]
B4966_09805: flagella basal body P-ring formation protein FlgA [K02386]
B4966_09800: flagellar basal-body rod protein FlgB [K02387]
B4966_09795: flagellar basal body rod protein FlgC [K02388]
B4966_09790: flagellar biosynthesis protein FlgD [K02389]
B4966_09785: hypothetical protein [K02390]
B4966_09780: flagellar basal-body rod protein FlgF [K02391]
B4966_09775: flagellar basal-body rod protein FlgG [K02392]
B4966_09770: flagellar biosynthesis protein FlgH [K02393]
B4966_09765: flagellar biosynthesis protein FlgI [K02394]
B4966_09760: flagellar rod assembly protein/muramidase FlgJ [K02395]
B4966_09755: flagellar hook-associated protein FlgK [K02396]
B4966_09750: flagellar hook-associated protein 3 [K02397]
B4966_09585: flagellin [K02406]
B4966_09595: flagellin [K02406]
B4966_09605: hypothetical protein [K02407]
B4966_09610: flagellar export chaperone FliS [K02422]
B4966_09615: hypothetical protein [K02423]
motC (B4966_03990): flagellar motor protein [K02556]
B4966_06340: flagellar motor stator protein MotA [K02556]
B4966_03995: flagellar motor protein MotD [K02557]
B4966_06345: flagellar motor protein MotB [K02557]
B4966_09810: flagellar biosynthesis anti-sigma factor FlgM [K02398]
B4966_09815: flagellar protein FlgN [K02399]
B4966_12715: RNA polymerase sigma factor RpoD [K03086]
B4966_06330: flagellar transcriptional regulator FlhD [K02403]
B4966_06335: transcriptional regulator FlhC [K02402]
B4966_14320: RNA polymerase factor sigma-54 [K03092]
B4966_09670: sigma-54-dependent Fis family transcriptional regulator [K10943]
B4966_03985: RNA polymerase sigma factor FliA [K02405]

The pathway described above: Flagellar assembly - Rhodocyclaceae bacterium Thauera-like
KEGG pathway rbh02040
Class: Cellular Processes > Cell motility
